L-histidine degradation into L-glutamate in Sinimarinibacterium flocculans

Class: Amino-acid degradation. Proteins placed by automatic annotation (unreviewed entries).

Sub-pathway: N-formimidoyl-L-glutamate from L-histidine
Step 1 of 3: histidine ammonia-lyase (EC 4.3.1.3). Genes: hutH (C8D93_103245, A0A318EK87)
  L-histidine = trans-urocanate + NH4(+) [RHEA:21232]
Step 2 of 3: urocanate hydratase (EC 4.2.1.49). Genes: hutU (C8D93_103246, A0A318EB10)
  4-imidazolone-5-propanoate = trans-urocanate + H2O [RHEA:13101]
Step 3 of 3: imidazolonepropionase (EC 3.5.2.7). Genes: hutI (C8D93_103243, A0A318EGJ2)
  4-imidazolone-5-propanoate + H2O = N-formimidoyl-L-glutamate [RHEA:23660]
